Organism: Acetilactobacillus jinshanensis. Proteins placed by automatic annotation (unreviewed entries).

Sub-pathway: malonyl-CoA from acetyl-CoA
Step 1 of 1: acetyl-CoA carboxytransferase (EC 2.1.3.15). Genes: ELX58_00545 (A0A4P6ZJ12), accD (ELX58_00540, A0A4P6ZKD4)
  N(6)-carboxybiotinyl-L-lysyl-[protein] + acetyl-CoA = N(6)-biotinyl-L-lysyl-[protein] + malonyl-CoA [RHEA:54728]

Pathway: malonyl-CoA biosynthesis (lipid metabolism) in Acetilactobacillus jinshanensis.
